A KEGG organism pathway
Organism: Pseudoxanthomonas winnipegensis (Prokaryotes > Bacteria > other Gammaproteobacteria > Pseudoxanthomonas)
The steps and any description are KEGG's general ones. This genome's genes are matched to them by orthology.

Reaction sequence 1
1. 3-Phospho-D-glycerate => 3-Phosphonooxypyruvate. 3-Phospho-D-glycerate + NAD+ <=> 3-Phosphonooxypyruvate + NADH + H+ (R01513, EC 1.1.1.95). Catalysed by D-3-phosphoglycerate dehydrogenase / 2-oxoglutarate reductase: serA (MWN52_08920), MWN52_18300.
2. 3-Phosphonooxypyruvate => O-Phospho-L-serine. O-Phospho-L-serine + 2-Oxoglutarate <=> 3-Phosphonooxypyruvate + L-Glutamate (R04173, EC 2.6.1.52). Catalysed by phosphoserine aminotransferase: serC (MWN52_08660).
3. O-Phospho-L-serine => L-Serine. O-Phospho-L-serine + H2O <=> L-Serine + Orthophosphate (R00582, EC 3.1.3.3). Catalysed by phosphoserine phosphatase: serB (MWN52_04980).

Further reactions
- Glycine => L-Serine. 5,10-Methylenetetrahydrofolate + Glycine + H2O <=> Tetrahydrofolate + L-Serine (R00945, EC 2.1.2.1). Catalysed by glycine hydroxymethyltransferase: MWN52_03245.
- 2-Phospho-D-glycerate <=> Phosphoenolpyruvate. 2-Phospho-D-glycerate <=> Phosphoenolpyruvate + H2O (R00658, EC 4.2.1.11). Catalysed by enolase 1/2/3: eno (MWN52_12040).
- Phosphoenolpyruvate => Oxaloacetate. Orthophosphate + Oxaloacetate <=> H2O + Phosphoenolpyruvate + CO2 (R00345, EC 4.1.1.31). Catalysed by phosphoenolpyruvate carboxylase: ppc (MWN52_04815).
- Oxaloacetate => (S)-Malate. (S)-Malate + NAD+ <=> Oxaloacetate + NADH + H+ (R00342, EC 1.1.1.37). Catalysed by malate dehydrogenase: MWN52_05490.
- Acetate <=> Acetyl-CoA. ATP + Acetate + CoA <=> AMP + Diphosphate + Acetyl-CoA (R00235, EC 6.2.1.1). Catalysed by acetyl-CoA synthetase: MWN52_04045, acs (MWN52_18910).
- (2R)-3-Sulfolactate => 3-Sulfopyruvate. (2R)-3-Sulfolactate + NAD+ <=> 3-Sulfopyruvate + NADH + H+ (R07136, EC 1.1.1.37). Catalysed by malate dehydrogenase: MWN52_05490.
- Glycerone phosphate <=> D-Fructose 1,6-bisphosphate. D-Fructose 1,6-bisphosphate <=> Glycerone phosphate + D-Glyceraldehyde 3-phosphate (R01068, EC 4.1.2.13). Catalysed by fructose-bisphosphate aldolase, class I: MWN52_06785, MWN52_19110.
- D-Fructose 1,6-bisphosphate => D-Fructose 6-phosphate. D-Fructose 1,6-bisphosphate + H2O <=> D-Fructose 6-phosphate + Orthophosphate (R00762, EC 3.1.3.11). Catalysed by fructose-1,6-bisphosphatase I: MWN52_00215.
- D-Fructose 6-phosphate => D-Fructose 1,6-bisphosphate. ATP + D-Fructose 6-phosphate <=> ADP + D-Fructose 1,6-bisphosphate (R00756, EC 2.7.1.11). Catalysed by ATP-dependent phosphofructokinase / diphosphate-dependent phosphofructokinase: MWN52_14770.
- L-Serine => 5,10-Methylenetetrahydromethanopterin. L-Serine + 5,6,7,8-Tetrahydromethanopterin <=> 5,10-Methylenetetrahydromethanopterin + Glycine + H2O (R09099, EC 2.1.2.1). Catalysed by glycine hydroxymethyltransferase: MWN52_03245.
- 2-Phospho-D-glycerate <=> 3-Phospho-D-glycerate (R01518, EC 5.4.2.11). Catalysed by 2,3-bisphosphoglycerate-dependent phosphoglycerate mutase: gpmA (MWN52_09400).
- Pyruvate => Phosphoenolpyruvate. ATP + Pyruvate + H2O <=> AMP + Phosphoenolpyruvate + Orthophosphate (R00199, EC 2.7.9.2). Catalysed by pyruvate, water dikinase: ppsA (MWN52_09735).
- S-(Hydroxymethyl)glutathione => S-Formylglutathione. S-(Hydroxymethyl)glutathione + NAD+ <=> S-Formylglutathione + NADH + H+ (R06983, EC 1.1.1.284). Catalysed by S-(hydroxymethyl)glutathione dehydrogenase / alcohol dehydrogenase: MWN52_17335.
- S-Formylglutathione => Formate. S-Formylglutathione + H2O <=> Formate + Glutathione (R00527, EC 3.1.2.12). Catalysed by S-formylglutathione hydrolase: fghA (MWN52_17330).

Compounds on the reference map, across all species
CO2; Pyruvate; Acetyl-CoA; Acetate; Oxaloacetate; Glycine; Glyoxylate; Formate; L-Serine; Formaldehyde; Phosphoenolpyruvate; L-Tyrosine; D-Fructose 6-phosphate; Tetrahydrofolate; Glycerone phosphate; D-Glyceraldehyde 3-phosphate; Methanol; 5,10-Methylenetetrahydrofolate; (S)-Malate; Hydroxypyruvate; Glycerone; 3-Phospho-D-glycerate; D-Ribulose 5-phosphate; Methylamine; Acetyl phosphate; D-Xylulose 5-phosphate; CO; D-Glycerate; 2-Oxoadipate; D-Fructose 1,6-bisphosphate; Tyramine; Dimethylamine; Trimethylamine; Sulfoacetaldehyde; 2-Phospho-D-glycerate; Methanofuran; Coenzyme F420; Formylmethanofuran; O-Phospho-L-serine; S-Formylglutathione; N-Methyl-L-glutamate; Reduced coenzyme F420; Trimethylamine N-oxide; 5,6,7,8-Tetrahydromethanopterin; 5-Formyl-5,6,7,8-tetrahydromethanopterin; Methane; 3-Phosphonooxypyruvate; Coenzyme M; 2-(Methylthio)ethanesulfonate; 5,10-Methenyltetrahydromethanopterin; L-Malyl-CoA; 5,10-Methylenetetrahydromethanopterin; 5-Methyl-5,6,7,8-tetrahydromethanopterin; Coenzyme B; 5-Amino-6-(1-D-ribitylamino)uracil; Coenzyme M 7-mercaptoheptanoylthreonine-phosphate heterodisulfide; 3-Sulfopyruvate; D-arabino-Hex-3-ulose 6-phosphate; (2R)-O-Phospho-3-sulfolactate; (2R)-3-Sulfolactate; S-(Hydroxymethyl)glutathione; (R)-(Homo)2-citrate; 2-Oxopimelate; 2-Oxosuberate; 7-Oxoheptanoic acid; 7-Mercaptoheptanoic acid; 7-Mercaptoheptanoylthreonine; (-)-threo-Iso(homo)2-citrate; (R)-(Homo)3-citrate; (-)-threo-Iso(homo)3-citrate; 5-Methyl-H4SPT; Tetrahydrosarcinapterin; Coenzyme F420-3; Coenzyme F420-1; Coenzyme F420-0; 7,8-Didemethyl-8-hydroxy-5-deazariboflavin; (2S)-Lactyl-2-diphospho-5'-guanosine; (2S)-2-Phospholactate; cis-(Homo)2-aconitate; cis-(Homo)3-aconitate; gamma-Glutamyltyramine; (5-Formylfuran-3-yl)methyl phosphate; [5-(Aminomethyl)furan-3-yl]methyl phosphate; [5-(Aminomethyl)furan-3-yl]methyl diphosphate; (4-{4-[2-(gamma-L-Glutamylamino)ethyl]phenoxymethyl}furan-2-yl)methanamine; 5-Amino-5-(4-hydroxybenzyl)-6-(D-ribitylimino)-5,6-dihydrouracil; Dehydro coenzyme F420-0; Enolpyruvoyl-2-diphospho-5'-guanosine

This pathway is Methane metabolism - Pseudoxanthomonas winnipegensis.
KEGG pathway pwi00680
Class: Metabolism > Energy metabolism

Methane is metabolized principally by methanotrophs and methanogens in the global carbon cycle. Methanotrophs consume methane as the only source of carbon, while methanogens produce methane as a metabolic byproduct. Methylotrophs, which are microorganisms that can obtain energy for growth by oxidizing one-carbon compounds, such as methanol and methane, are situated between methanotrophs and methanogens. Methanogens can obtain energy for growth by converting a limited number of substrates to methane under anaerobic conditions. Three types of methanogenic pathways are known: CO2 to methane, methanol to methane, and acetate to methane. Methanogens use 2-mercaptoethanesulfonate (CoM; coenzyme M) as the terminal methyl carrier in methanogenesis and have four enzymes for CoM biosynthesis. Coenzyme B-Coenzyme M heterodisulfide reductase (Hdr), requiring for the final reaction steps of methanogenic pathway, is divided into two types: cytoplasmic HdrABC in most methanogens and membrane-bound HdrED in Methanosarcina species. In methanotrophs and methyltrophs methane is oxidized to form formaldehyde, which is at the diverging point for further oxidation to CO2 for energy source and assimilation for biosynthesis. There are three pathways that convert formaldehyde to C2 or C3 compounds: serine pathway, ribulose monophosphate pathway, and xylulose monophosphate pathway. The first two pathways are found in prokaryotes and the third is found in yeast. As a special case of methylotrophs, various amines can be used as carbon sources in trimethylamine metabolism.

Modules complete in this genome
- Serine biosynthesis, glycerate-3P => serine (M00020)

Related pathways
- Glycolysis / Gluconeogenesis; Pentose phosphate pathway; Glycine, serine and threonine metabolism; Lysine biosynthesis; Glyoxylate and dicarboxylate metabolism; Other carbon fixation pathways; Riboflavin metabolism; Folate biosynthesis; Nitrogen metabolism; Sulfur metabolism
